EFEMP1
Organism: Callithrix jacchus

Receptors in cell-cell communication lists:
1. EGFR: listed by ConnectomeDB2025; inferred from the human pair; PMID 19804359